Betaine biosynthesis via choline pathway in Exophiala xenobiotica

Class: Amine and polyamine biosynthesis. Proteins placed by automatic annotation (unreviewed entries).

Sub-pathway: betaine aldehyde from choline (monooxygenase route)
Step 1 of 1: choline monooxygenase (EC 1.14.15.7). Genes: PV05_07823 (A0A0D2BIK3), PV05_10723 (A0A0D2CGR1), PV05_09338 (A0A0D2CL57), PV05_06716 (A0A0D2CW29), PV05_05180 (A0A0D2D2C8), PV05_10319 (A0A0D2EAC7), PV05_07744 (A0A0D2EW71), PV05_04767 (A0A0D2F7S1), PV05_04982 (A0A0D2F8E5)
  choline + 2 reduced [2Fe-2S]-[ferredoxin] + O2 + 2 H(+) = betaine aldehyde hydrate + 2 oxidized [2Fe-2S]-[ferredoxin] + H2O [RHEA:17769]
